# Ppie
Organism: Rattus norvegicus (translated from human by orthology)
Evidence: text mining, prediction, high-throughput screens or automatic expansion of pathway diagrams; not curated as such by hand
Identifier: A0A8I6GGK9

Text-mined or predicted regulation:
- Prdm14 regulates transcription of Ppie [PAZAR, DoRothEA confidence D; PMID 20953172]
- Transcription factors without a cited paper, each regulates transcription of Ppie: A0A8I5ZMQ8, Egr1, Ets1, Fos, Foxa1, Gata3 [PAZAR, DoRothEA confidence D]